Amino acid metabolism > biosynthesis > glutamate family > glutamate-derived amino acids > ornithine > N-acetylglutamate-5-phosphate reductase
Eragrostis curvula, MapMan bin assignment (PLAZA 5.0)

Identifier: 4.1.1.1.1.3
Parent bin: Amino acid metabolism > biosynthesis > glutamate family > glutamate-derived amino acids > ornithine

Genes assigned to this bin (2):
- EJB05_05661
- EJB05_56918
